AGORA2 Aeromonas veronii TH0426: Vitamin B12 metabolism
Organism: Aeromonas veronii TH0426
12 reactions and 6 genes.

1. adenosylcobinamide-phosphate synthase (ADCPS1), EC 6.3.1.10
   adenosyl-cobyric acid + 1-Aminopropan-2-ol + ATP => Adenosyl cobinamide + ADP + H+ + phosphate  (cytosol)
   Genes: Aeromonas_veronii_TH0426__.RAST.CDS.3081

2. Adenosyl cobinamide kinase (ADOCBIK), EC 2.7.1.156
   Adenosyl cobinamide + ATP => Adenosyl cobinamide phosphate + ADP + H+  (cytosol)

3. Adenosyl cobinamide phosphate guanyltransferase (ACBIPGT), EC 2.7.1.156
   Adenosyl cobinamide phosphate + GTP + H+ => Adenosine-GDP-cobinamide + Diphosphate  (cytosol)

4. Adenosylcobalamin 5-phosphate synthase (ADOCBLS), EC 3.1.3.73
   Adenosine-GDP-cobinamide + N1-(alpha-D-ribosyl)-5,6-dimethylbenzimidazole => Adenosylcobalamin + GMP + H+  (cytosol)

5. Cobinamide adenyltransferase (CBIAT), EC 2.5.1.17
   ATP + Cobinamide + H+ <=> Adenosyl cobinamide + triphosphate(5-)  (cytosol)

6. adenosylcobinamide-phosphate synthase (ADCPS2), EC 6.3.1.10
   adenosyl-cobyric acid + D-1-Aminopropan-2-ol O-phosphate + ATP => Adenosyl cobinamide phosphate + ADP + H+ + phosphate  (cytosol)
   Genes: Aeromonas_veronii_TH0426__.RAST.CDS.3081

7. Oxygen Independent coproporphyrinogen-III oxidase (CPPPGO2), EC 1.3.99.22
   2 S-Adenosyl-L-methionine + Coproporphyrinogen III => 2 CO2 + 2 5-Deoxyadenosine + 2 L-methionine + Protoporphyrinogen IX  (cytosol)
   Genes: Aeromonas_veronii_TH0426__.RAST.CDS.4571

8. protoporphyrinogen oxidase (anaerobic) (PPPGO3), EC 1.3.3.4
   3 Fumarate + Protoporphyrinogen IX => Protoporphyrin + 3 Succinate  (cytosol)
   Genes: Aeromonas_veronii_TH0426__.RAST.CDS.178

9. alpha-ribazole 5-phosphate phosphatase (RZ5PP), EC 3.1.3.-
   N1-(5-Phospho-alpha-D-ribosyl)-5,6-dimethylbenzimidazole + H2O => phosphate + N1-(alpha-D-ribosyl)-5,6-dimethylbenzimidazole  (cytosol)

10. sirohydrochlorin ferrochelatase (SHCHF), EC 2.1.1.107, 1.3.1.76, 4.99.1.4
   Fe2+ + sirohydrochlorin => 3 H+ + Siroheme  (cytosol)
   Genes: Aeromonas_veronii_TH0426__.RAST.CDS.2330 or Aeromonas_veronii_TH0426__.RAST.CDS.290 or Aeromonas_veronii_TH0426__.RAST.CDS.925

11. S adenosyl L methionine uroporphyrinogen III C methyltransferase (UPP3MT3)
   S-Adenosyl-L-methionine + Uroporphyrinogen III <=> S-Adenosyl-L-homocysteine + H+ + Precorrin 1  (cytosol)
   Genes: Aeromonas_veronii_TH0426__.RAST.CDS.925 or Aeromonas_veronii_TH0426__.RAST.CDS.290 or Aeromonas_veronii_TH0426__.RAST.CDS.2330

12. S adenosyl L methionine precorrin 1 C methyltransferase (P1CM)
   S-Adenosyl-L-methionine + Precorrin 1 <=> S-Adenosyl-L-homocysteine + dihydrosirohydrochlorin  (cytosol)
   Genes: Aeromonas_veronii_TH0426__.RAST.CDS.2330 or Aeromonas_veronii_TH0426__.RAST.CDS.925 or Aeromonas_veronii_TH0426__.RAST.CDS.290

Genes: Aeromonas_veronii_TH0426__.RAST.CDS.3081, Aeromonas_veronii_TH0426__.RAST.CDS.4571, Aeromonas_veronii_TH0426__.RAST.CDS.2330, Aeromonas_veronii_TH0426__.RAST.CDS.925, Aeromonas_veronii_TH0426__.RAST.CDS.290, Aeromonas_veronii_TH0426__.RAST.CDS.178